Folate biosynthesis in Komagataeibacter xylinus E25

Genome GCF_000550765.1 (Alphaproteobacteria); 5 of 9 orthologous groups present.

- FolE, GTP cyclohydrolase I (COG0302; EC 3.5.4.16): H845_RS12785 (WP_025439424.1, 201 aa)
  GTP + H2O = 7,8-dihydroneopterin 3'-triphosphate + formate + H(+)
- FolB, Dihydroneopterin aldolase (COG1539; EC 4.1.2.25): H845_RS11055 (WP_025439107.1, 133 aa)
  7,8-dihydroneopterin = 6-hydroxymethyl-7,8-dihydropterin + glycolaldehyde
- FolK, 7,8-dihydro-6-hydroxymethylpterin-pyrophosphokinase (COG0801; EC 2.7.6.3): H845_RS02510 (WP_025437560.1, 204 aa)
  6-hydroxymethyl-7,8-dihydropterin + ATP = (7,8-dihydropterin-6-yl)methyl diphosphate + AMP + H(+)
- FolP, Dihydropteroate synthase (COG0294; EC 2.5.1.15): H845_RS04730 (WP_025437971.1, 293 aa), H845_RS12635 (WP_025439395.1, 345 aa)
  (7,8-dihydropterin-6-yl)methyl diphosphate + 4-aminobenzoate = 7,8-dihydropteroate + diphosphate
- FolC, Folylpolyglutamate synthase/Dihydrofolate synthase (COG0285; EC 6.3.2.12;EC 6.3.2.17): H845_RS15205 (WP_025439842.1, 440 aa)
  7,8-dihydropteroate + L-glutamate + ATP = 7,8-dihydrofolate + ADP + phosphate + H(+); (6S)-5,6,7,8-tetrahydrofolyl-(gamma-L-Glu)(n) + L-glutamate + ATP = (6S)-5,6,7,8-tetrahydrofolyl-(gamma-L-Glu)(n+1) + ADP + phosphate + H(+)
Not found in this genome: FolE2 (COG1469), NIF3 (COG0327), PhoA (COG1785), FolA (COG0262)
